Organism: Ceratophyllum demersum
Source: MapMan bin assignment (PLAZA 5.0)

Genes assigned to this bin (3):
- CDE06G1486
- CDE08G1249
- CDE09G0184

MapMan bin: Solute transport > carrier-mediated transport > MFS superfamily > DHA-1 family > metal chelator transporter (TCR)
Identifier: 24.2.2.2.2
Parent bin: Solute transport > carrier-mediated transport > MFS superfamily > DHA-1 family
